Asparagine biosynthesis III

Organism: Sesamum indicum
Source: Plant Reactome R-SIN-1119354; GO: L-asparagine biosynthetic process (GO:0070981)

Inferred computationally, by protein orthology, from the curated rice pathway; names of forms and residue numbers follow that pathway's proteins.

Parent pathway: Amino acid biosynthesis

Steps (the source gives no order):

Reaction 1: Formation of L-Asn catalyzed by asparagine synthase
Equation: L-Gln + L-Asp + ATP + H2O => PPi + L-Glu + L-Asn + AMP
Compartment: cytosol
Catalyst: SIN_1004318, asparagine synthase (glutamine-hydrolyzing) activity (EC 6.3.5.4)
Where:
  L-Gln = L-glutamine zwitterion
  L-Asp = L-aspartate(1-)
  L-Glu = L-glutamate(1-)
  L-Asn = L-asparagine zwitterion
Follows, from another pathway: Aspartate aminotransferase (in Aspartate biosynthesis I)

Reaction 2: Aspartate--ammonia ligase
Equation: L-Asp + NH3 + ATP => PPi + L-Asn + AMP
Compartment: cytosol
Catalyst: SIN_1004318, aspartate-ammonia ligase activity (EC 6.3.1.1)

Participating genes (1): SIN_1004318